MapMan bin: Protein modification > lipidation > glycophosphatidylinositol (GPI) anchor addition > GPI pre-assembly > GPI N-acetylglucosamine transferase complex > component PIG-Q
Species: Marchantia polymorpha
Database: MapMan bin assignment (PLAZA 5.0)
Identifier: 18.3.4.1.1.5
Parent bin: Protein modification > lipidation > glycophosphatidylinositol (GPI) anchor addition > GPI pre-assembly > GPI N-acetylglucosamine transferase complex

Genes assigned to this bin (1):
- Mapoly0019s0088
